Protein modification > phosphorylation > BUD32 kinase
Cyanidioschyzon merolae, MapMan bin assignment (Mercator4 X4, Ensembl Plants 39)

Identifier: 18.8.10
Parent bin: Protein modification > phosphorylation

Genes assigned to this bin (1):
- CYME_CMT481C (similar to p53-related protein kinase)
